Ether lipid metabolism - Trypanosoma cruzi
KEGG pathway tcr00565
Organism: Trypanosoma cruzi (Eukaryotes > Protists > Euglenozoa > Kinetoplasts)
Projected from a reference pathway through KEGG orthologs, so not all of it need apply to this organism.
Class: Metabolism > Lipid metabolism

Reactions
* 1-(1-Alkenyl)-sn-glycero-3-phosphoethanolamine => 1-(1-Alkenyl)-sn-glycero-3-phosphate. 1-(1-Alkenyl)-sn-glycero-3-phosphoethanolamine + H2O <=> 1-(1-Alkenyl)-sn-glycero-3-phosphate + Ethanolamine (R07388, EC 3.1.4.39). Catalysed by lysophospholipase D: 456097.30.
* O-1-Alk-1-enyl-2-acyl-sn-glycero-3-phosphoethanolamine <=> 1-Alkenyl-2-acylglycerol. O-1-Alk-1-enyl-2-acyl-sn-glycero-3-phosphoethanolamine + CMP <=> 1-Alkenyl-2-acylglycerol + CDP-ethanolamine (R07384, EC 2.7.8.1). Catalysed by ethanolaminephosphotransferase: 509791.150.
* 2-Acetyl-1-alkyl-sn-glycero-3-phosphocholine => 1-Organyl-2-lyso-sn-glycero-3-phosphocholine. 2-Acetyl-1-alkyl-sn-glycero-3-phosphocholine + H2O <=> 1-Organyl-2-lyso-sn-glycero-3-phosphocholine + Acetate (R04452, EC 3.1.1.47). Catalysed by platelet-activating factor acetylhydrolase: 510659.250, 510743.60.
* 1-Alkyl-2-acylglycerol => 1-Alkyl-2-acylglycerophosphoethanolamine. CDP-ethanolamine + 1-Alkyl-2-acylglycerol <=> CMP + 1-Alkyl-2-acylglycerophosphoethanolamine (R06364, EC 2.7.8.1). Catalysed by ethanolaminephosphotransferase: 509791.150.
* 1-Alkyl-2-acylglycerophosphoethanolamine => O-1-Alk-1-enyl-2-acyl-sn-glycero-3-phosphoethanolamine. 1-Alkyl-2-acylglycerophosphoethanolamine + 2 Ferrocytochrome b5 + Oxygen + 2 H+ <=> O-1-Alk-1-enyl-2-acyl-sn-glycero-3-phosphoethanolamine + 2 Ferricytochrome b5 + 2 H2O (R04571, EC 1.14.19.77). Catalysed by plasmanylethanolamine desaturase: 511367.210.
* Acylglycerone phosphate => O-Alkylglycerone phosphate. Acylglycerone phosphate + Long-chain alcohol <=> O-Alkylglycerone phosphate + Long-chain acid anion (R04311, EC 2.5.1.26). Catalysed by alkyldihydroxyacetonephosphate synthase: 503815.10, 505807.110.
